One subsystem of EMBL GEMs Rugamonas rubra ATCC 43154, a genome-scale metabolic model of Rugamonas rubra ATCC 43154: 3 reactions and 4 genes.
The model file names no subsystems; reactions are grouped by the subsystem or pathway that their identifiers have in BiGG, VMH, KEGG or MetaCyc, so a group may be only a fragment of its pathway.

- NAD+ + R Acetoin => H+ + NADH + Diacetyl in the cytosol. Acetoin dehydrogenase (EC 1.1.1.303), encoded by WP_093391304.1.
- NADP+ + R Acetoin => H+ + NADPH + Diacetyl in the cytosol. Acetoin dehydrogenase, encoded by WP_093391304.1.
- CO2 + H2O <=> H+ + Bicarbonate in the cytosol. HCO3 equilibration reaction (EC 4.2.1.1), encoded by WP_093387450.1 or WP_093390683.1 or WP_093391027.1 (can also be spontaneous).

Subsystem: Butanoate metabolism